Protein modification > glycosylation > O-linked glycosylation > serine/threonine O-linked glycosylation > N-acetylglucosamine transferase (SEC)
Carica papaya, MapMan bin assignment (PLAZA 5.0)

Identifier: 18.1.2.2.2
Parent bin: Protein modification > glycosylation > O-linked glycosylation > serine/threonine O-linked glycosylation

Genes assigned to this bin (1):
- Cpa.g.sc51.46
